Organism: Citrus sinensis. PlantSEED functional roles with their genes and reactions; genes were assigned by protein similarity to curated Arabidopsis enzymes.

Acetyl-coenzyme A carboxyl transferase alpha chain (EC 6.4.1.2)
  genes: orange1.1g004120m
  ATP + Acetyl-CoA + H2CO3 <=> ADP + Phosphate + H+ + Malonyl-CoA
Acetyl-coenzyme A carboxyl transferase domain of homomeric ACCase (EC 6.4.1.2)
  genes: orange1.1g000086m
  ATP + Acetyl-CoA + H2CO3 <=> ADP + Phosphate + H+ + Malonyl-CoA
Biotin carboxyl carrier domain of homomeric Acetyl-CoA carboxylase
  genes: orange1.1g000086m
  ATP + Acetyl-CoA + H2CO3 <=> ADP + Phosphate + H+ + Malonyl-CoA
Biotin carboxylase domain of homomeric ACCase (EC 6.3.4.14)
  genes: orange1.1g000086m
  ATP + Acetyl-CoA + H2CO3 <=> ADP + Phosphate + H+ + Malonyl-CoA
Enoyl-[acyl-carrier-protein] reductase [NADH] (EC 1.3.1.9)
  genes: orange1.1g016242m
  NAD + Octanoyl-ACP <=> NADH + H+ + (2E)-Octenoyl-[acp]
  NADH + (2E)-Octadecenoyl-[acp] <=> NAD + Stearoyl-[acyl-carrier protein]
  NAD + Hexanoyl-ACP <=> NADH + H+ + (2E)-Hexenoyl-[acp]
  NADH + H+ + Crotonyl-ACPs <=> NAD + Butyryl-ACP
  NAD + Cis-vaccenoyl-ACPs <=> NADH + H+ + a cis-vaccen-2-enoyl-[acp]
  NAD + Myristoyl-ACPs <=> NADH + 2 H+ + (2E)-Tetradecenoyl-[acp]
  NADH + H+ + (2E)-Hexadecenoyl-[acp] <=> NAD + Palmitoyl-ACP
  NAD + Dodecanoyl-ACP <=> NADH + 2 H+ + (2E)-Dodecenoyl-[acp]
  NAD + Decanoyl-ACP <=> NADH + H+ + Trans-D2-decenoyl-ACPs
3-hydroxyacyl-[acyl-carrier-protein] dehydratase, FabZ form (EC 4.2.1.59)
  genes: orange1.1g027147m
  R-3-hydroxy-cis-vaccenoyl-ACPs <=> H2O + a cis-vaccen-2-enoyl-[acp]
  (R)-3-Hydroxydecanoyl-[acyl-carrier protein] <=> H2O + Trans-D2-decenoyl-ACPs
  R-3-Hydroxypalmitoyl-ACPs <=> H2O + H+ + (2E)-Hexadecenoyl-[acp]
  D-3-Hydroxydodecanoyl-[acp] <=> H2O + (2E)-Dodecenoyl-[acp]
  3-Hydroxy-octanoyl-ACPs <=> H2O + (2E)-Octenoyl-[acp]
  D-3-Hydroxyhexanoyl-[acp] <=> H2O + (2E)-Hexenoyl-[acp]
  Beta-3-hydroxybutyryl-ACPs <=> H2O + Crotonyl-ACPs
  HMA <=> H2O + (2E)-Tetradecenoyl-[acp]
  R-3-hydroxystearoyl-ACPs <=> H2O + (2E)-Octadecenoyl-[acp]
3-oxoacyl-[acyl-carrier protein] reductase (EC 1.1.1.100)
  genes: orange1.1g024338m
  NADP + (R)-3-Hydroxydecanoyl-[acyl-carrier protein] <=> NADPH + H+ + 3-oxodecanoyl-acp
  NADP + R-3-hydroxy-cis-vaccenoyl-ACPs <=> NADPH + H+ + 3-oxo-cis-vaccenoyl-ACPs
  NADPH + H+ + Acetoacetyl-ACP <=> NADP + Beta-3-hydroxybutyryl-ACPs
  NADP + D-3-Hydroxydodecanoyl-[acp] <=> NADPH + 3-oxododecanoyl-acp
  NADP + R-3-hydroxystearoyl-ACPs <=> NADPH + H+ + 3-Oxostearoyl-[acp]
  NADP + D-3-Hydroxyhexanoyl-[acp] <=> NADPH + 3-Oxohexanoyl-[acp]
  NADP + 3-Hydroxy-octanoyl-ACPs <=> NADPH + H+ + 3-oxooctanoyl-acp
  NADP + HMA <=> NADPH + 3-oxotetradecanoyl-acp
  NADP + R-3-Hydroxypalmitoyl-ACPs <=> NADPH + H+ + 3-oxohexadecanoyl-acp
Malonyl CoA-acyl carrier protein transacylase (EC 2.3.1.39)
  genes: orange1.1g017236m
  H+ + Malonyl-CoA + ACP <=> CoA + Malonyl-acyl-carrierprotein-
3-oxoacyl-[acyl-carrier-protein] synthase, KASI (EC 2.3.1.41)
  genes: orange1.1g012221m, orange1.1g010896m
  Butyryl-ACP + Malonyl-acyl-carrierprotein- <=> CO2 + 3-Oxohexanoyl-[acp] + ACP
  Octanoyl-ACP + Malonyl-acyl-carrierprotein- <=> CO2 + 3-oxodecanoyl-acp + ACP
  Malonyl-acyl-carrierprotein- + Palmitoleoyl-ACPs <=> CO2 + ACP + 3-oxo-cis-vaccenoyl-ACPs
  Dodecanoyl-ACP + Malonyl-acyl-carrierprotein- <=> CO2 + 3-oxotetradecanoyl-acp + ACP
  Malonyl-acyl-carrierprotein- + Myristoyl-ACPs <=> CO2 + 3-oxohexadecanoyl-acp + ACP
  H+ + Hexanoyl-ACP + Malonyl-acyl-carrierprotein- <=> CO2 + 3-oxooctanoyl-acp + ACP
  Decanoyl-ACP + Malonyl-acyl-carrierprotein- <=> CO2 + 3-oxododecanoyl-acp + ACP
Long-chain-fatty-acid--CoA ligase (EC 6.2.1.3)
  genes: orange1.1g006047m, orange1.1g005874m, orange1.1g010455m, orange1.1g005867m, orange1.1g004568m, orange1.1g005406m, orange1.1g005468m
  ATP + CoA + octanoate <=> PPi + AMP + Octanoyl-CoA
  ATP + CoA + Decanoate <=> PPi + AMP + Decanoyl-CoA
  ATP + CoA + Linoleate <=> PPi + AMP + Linoleoyl-CoA
  ATP + CoA + Palmitate <=> PPi + AMP + Palmitoyl-CoA
  ATP + CoA + Myristic acid <=> PPi + AMP + Myristoyl-CoA
  ATP + CoA + ocdca <=> PPi + AMP + strcoa
  ATP + CoA + Oleate <=> PPi + AMP + cis-octadec-9-enoyl-coa
  ATP + CoA + Nervonic acid <=> PPi + AMP + Nervonoyl-CoA
  ATP + CoA + Docosanoate <=> PPi + AMP + Behenoyl-CoA
Acyl-CoA thioesterase II (EC 3.1.2.-)
  genes: orange1.1g040957m
  H2O + Palmitoyl-CoA => CoA + H+ + Palmitate
  H2O + cis-octadec-9-enoyl-coa => CoA + H+ + Oleate
  H2O + strcoa => CoA + H+ + ocdca
  H2O + Lauroyl-CoA => CoA + H+ + ddca
Palmitoyl-[acyl carrier protein] thioesterase (EC 3.1.2.-)
  genes: orange1.1g019296m, orange1.1g015302m, orange1.1g014795m
  H2O + Palmitoyl-ACP <=> Palmitate + ACP
Oleoyl-[acyl carrier protein] thioesterase (EC 3.1.2.14)
  genes: orange1.1g017534m, orange1.1g019296m, orange1.1g015302m, orange1.1g014795m
  H2O + H+ + Oleoyl-ACPs <=> Oleate + ACP
  H2O + Cis-vaccenoyl-ACPs <=> H+ + ACP + (Z)-11-octadecenoic acid
Stearoyl-[acyl carrier protein] thioesterase (EC 3.1.2.-)
  genes: orange1.1g019296m, orange1.1g015302m, orange1.1g014795m
  H2O + Stearoyl-[acyl-carrier protein] <=> ocdca + ACP
3-oxoacyl-[acyl-carrier-protein] synthase, KASIII (EC 2.3.1.180)
  genes: orange1.1g015750m
  Acetyl-CoA + Malonyl-acyl-carrierprotein- <=> CoA + CO2 + Acetoacetyl-ACP
3-oxoacyl-[acyl-carrier-protein] synthase, KASII (EC 2.3.1.179)
  genes: orange1.1g023909m, orange1.1g044824m, orange1.1g011493m, orange1.1g008146m, orange1.1g045789m, orange1.1g037985m
  2 H+ + Malonyl-CoA + Palmitoyl-ACP <=> CoA + CO2 + 3-Oxostearoyl-[acp]

PlantSEED subsystem: Fatty acid biosynthesis (plastidial).
Class: Fatty acids
MetaCyc pathways covered: fatty acid elongation -- saturated; fatty acid biosynthesis initiation I; long-chain fatty acid activation; oleate biosynthesis I (plants); palmitate biosynthesis II (bacteria and plants); stearate biosynthesis II (bacteria and plants)